# Exopolysaccharide biosynthesis - Bengtsoniella intestinalis
KEGG pathway bie00543
Organism: Bengtsoniella intestinalis (Prokaryotes > Bacteria > Clostridia > Bengtsoniella)
Derived from the reference map by orthology, which does not show that the pathway is active here.
Only part of this genome's gene assignments is listed here.
Class: Metabolism > Glycan biosynthesis and metabolism

Extracellular polysaccharides or exopolysaccharides (EPS) are diverse macromolecules synthesized by microorganisms and secreted into the surrounding environment. Major parts of biofilms for bacterial communities are formed by exopolysaccharides, such as colonic acid, alginate, Psl polysaccharide, poly-N-acetyl-glucosamine and vibrio polysaccharide. Other examples of EPSs include amylovoran and stewartan in plant-pathogenic bacteria, as well as industrially used xanthan.

Genes:
cysE (RFF05_17620): serine O-acetyltransferase [K00640; EC 2.3.1.30]
